One subsystem of EMBL GEMs Azospirillum halopraeferens DSM 3675, a genome-scale metabolic model of Azospirillum halopraeferens DSM 3675: 16 reactions and 10 genes.
The model file names no subsystems; reactions are grouped by the subsystem or pathway that their identifiers have in BiGG, VMH, KEGG or MetaCyc, so a group may be only a fragment of its pathway.

1. Lysine oxygenase, EC 1.13.12.2
   L-Lysine + O2 => CO2 + H+ + H2O + 5-Aminopentanamide  (cytosol)

2. APENTAMAH, EC 3.5.1.30
   H2O + 5-Aminopentanamide => 5-Aminopentanoate + Ammonia  (cytosol)
   Genes: WP_029009071.1

3. 5-aminopentanoate:2-oxoglutarate aminotransferase, EC 2.6.1.48
   2-Oxoglutarate + 5-Aminopentanoate <=> L-Glutamate + 5-Oxopentanoate  (cytosol)

4. 2 aminoadipate transaminase, EC 2.6.1.39
   L-Glutamate + 2 Oxoadipate <=> 2-Oxoglutarate + L 2 Aminoadipate  (cytosol)

5. D Lysine2 oxoglutarate aminotransferase
   2-Oxoglutarate + D-Lysine <=> D-Glutamate + 6-Amino-2-oxohexanoate  (cytosol)

6. PPD2CSPp spontaneous cyclization reaction
   6-Amino-2-oxohexanoate <=> H2O + Delta1-Piperideine-2-carboxylate  (cytosol)

7. L PipecolateNADP 2 oxidoreductase, EC 1.5.1.21
   H+ + NADPH + Delta1-Piperideine-2-carboxylate => NADP+ + L-Pipecolate  (cytosol)
   Genes: WP_029009697.1

8. L Pipecolateoxygen 1 6 oxidoreductase, EC 1.5.3.7
   O2 + L-Pipecolate => H+ + Hydrogen peroxide + 2,3,4,5-Tetrahydropyridine-2-carboxylate  (cytosol)
   Genes: WP_029011289.1

9. AAPSAS, EC 1.2.1.31, 1.4.1.18
   H+ + H2O + 2,3,4,5-Tetrahydropyridine-2-carboxylate <=> L 2 Aminoadipate 6 semialdehyde  (cytosol)

10. L-aminoadipate-semialdehyde dehydrogenase (NADH), EC 1.2.1.31
   H2O + NAD+ + L 2 Aminoadipate 6 semialdehyde => 2 H+ + NADH + L 2 Aminoadipate  (cytosol)
   Genes: WP_051341576.1

11. Glutarate-semialdehyde:NAD+ oxidoreductase, EC 1.2.1.20
   H2O + NAD+ + 5-Oxopentanoate => 2 H+ + NADH + Glutarate  (cytosol)
   Genes: WP_029008121.1 or WP_029010631.1

12. Glutaryl-CoA synthetase, EC 6.2.1.6
   ATP + CoA + Glutarate => ADP + Phosphate + Glutaryl-CoA  (cytosol)
   Genes: WP_029011387.1

13. Glutaryl-CoA dehydrogenase (citosol), EC 1.3.99.7
   FAD + H+ + Glutaryl-CoA => Crotonoyl-CoA + CO2 + FADH2  (cytosol)
   Genes: WP_029009904.1

14. Lysine racemase, EC 5.1.1.9
   L-Lysine <=> D-Lysine  (cytosol)

15. 2 Oxoadipatelipoamde 2 oxidoreductase decarboxylating and acceptor succinylating, EC 1.2.4.2
   H+ + 2 Oxoadipate + Lipoamide => CO2 + S-Glutaryldihydrolipoamide  (cytosol)
   Genes: WP_029007877.1

16. Glutaryl CoAdihydrolipoamide S succinyltransferase, EC 2.3.1.61
   CoA + S-Glutaryldihydrolipoamide => Dihydrolipoamide + Glutaryl-CoA  (cytosol)
   Genes: WP_029007878.1

Genes: WP_029009697.1, WP_051341576.1, WP_029009071.1, WP_029011387.1, WP_029007878.1, WP_029009904.1, WP_029011289.1, WP_029007877.1, WP_029008121.1, WP_029010631.1

Subsystem: Lysine metabolism